Chlorophyll degradation in Trifolium subterraneum

Class: Porphyrin-containing compound metabolism. Proteins placed by automatic annotation (unreviewed entries).

Member: chlorophyllase (EC 3.1.1.14). Genes: TSUD_13780 (A0A2Z6NCS7), TSUD_13840 (A0A2Z6NZ07)
  a chlorophyll + H2O = a chlorophyllide + phytol + H(+) [RHEA:19605]
